Purine metabolism in unclassified Bacteroides (metagenomic species pangenome msp_0102)
Subsystem of Gut microbiome atlas model msp_0102, a genome-scale metabolic model of unclassified Bacteroides (metagenomic species pangenome msp_0102). It holds 78 reactions.
The model file names no subsystems; reactions are grouped by the subsystem or pathway that their identifiers have in BiGG, VMH, KEGG or MetaCyc, so a group may be only a fragment of its pathway.

1. ATP phosphohydrolase (protein-secreting) (rxn00062), EC 3.6.1.3, 3.6.1.5, 3.6.1.8, 3.6.1.15, 3.6.3.1, 3.6.3.2, 3.6.3.3, 3.6.3.4, 3.6.3.5, 3.6.3.6, 3.6.3.7, 3.6.3.8, 3.6.3.9, 3.6.3.10, 3.6.3.11, 3.6.3.12, 3.6.3.14, 3.6.3.15, 3.6.3.16, 3.6.3.17, 3.6.3.18, 3.6.3.19, 3.6.3.20, 3.6.3.21, 3.6.3.22, 3.6.3.23, 3.6.3.24, 3.6.3.25, 3.6.3.26, 3.6.3.27, 3.6.3.28, 3.6.3.29, 3.6.3.30, 3.6.3.31, 3.6.3.32, 3.6.3.33, 3.6.3.34, 3.6.3.35, 3.6.3.36, 3.6.3.37, 3.6.3.38, 3.6.3.39, 3.6.3.40, 3.6.3.41, 3.6.3.42, 3.6.3.43, 3.6.3.44, 3.6.3.46, 3.6.3.47, 3.6.3.48, 3.6.3.49, 3.6.3.50, 3.6.3.51, 3.6.3.52, 3.6.3.53, 3.6.4.1, 3.6.4.2, 3.6.4.3, 3.6.4.4, 3.6.4.5, 3.6.4.6, 3.6.4.7, 3.6.4.8, 3.6.4.9, 3.6.4.10, 3.6.4.11, 3.6.1.-
   H2O + ATP → ADP + Phosphate + H+  (cytosol)

2. ATP pyrophosphohydrolase (rxn00063), EC 3.6.1.8
   H2O + ATP → PPi + AMP  (cytosol)

3. ATP pyrophosphate-lyase (cyclizing) (rxn00065), EC 4.6.1.1
   ATP → PPi + cAMP  (cytosol)

4. Adenosine 3',5'-phosphate 5'-nucleotidohydrolase (rxn00140), EC 3.1.4.17
   H2O + cAMP → AMP  (cytosol)

5. ATP:AMP phosphotransferase (rxn00097), EC 2.7.4.3
   ATP + AMP ⇌ 2 ADP  (cytosol)

6. ATP:carbamate phosphotransferase (rxn00114), EC 2.7.2.2
   ATP + CO2 + NH3 ⇌ ADP + H+ + Carbamoylphosphate  (cytosol)

7. AMP phosphoribohydrolase (rxn00131), EC 3.2.2.4
   H2O + AMP ⇌ ribose-5-phosphate + Adenine  (cytosol)

8. AMP:pyrophosphate phosphoribosyltransferase (rxn00139), EC 2.4.2.7, 2.4.2.8
   PRPP + Adenine → PPi + AMP  (cytosol)

9. Adenosine ribohydrolase (rxn00927), EC 3.2.2.1, 3.2.2.7, 3.2.2.8
   H2O + Adenosine ⇌ D-Ribose + Adenine  (cytosol)

10. Guanosine ribohydrolase (rxn01226), EC 3.2.2.1, 3.2.2.8
   H2O + Guanosine ⇌ D-Ribose + Guanine  (cytosol)

11. Inosine ribohydrolase (rxn01299), EC 3.2.2.1, 3.2.2.2, 3.2.2.8
   H2O + Inosine ⇌ D-Ribose + HYXN  (cytosol)

12. Xanthosine ribohydrolase (rxn01545), EC 3.2.2.1, 3.2.2.8
   H2O + Xanthosine ⇌ D-Ribose + XAN  (cytosol)

13. Xanthine:NAD+ oxidoreductase (rxn01297), EC 1.17.1.4, 1.1.1.204
   H2O + NAD + HYXN ⇌ NADH + H+ + XAN  (cytosol)

14. xanthine:NAD+ oxidoreductase (rxn01522), EC 1.17.1.4, 1.1.1.204
   H2O + NAD + XAN → NADH + H+ + Urate  (cytosol)

15. XMP:pyrophosphate phosphoribosyltransferase (rxn01544), EC 2.4.2.22, 2.4.2.8
   PRPP + XAN → PPi + XMP  (cytosol)

16. IMP:NAD+ oxidoreductase (rxn00834), EC 1.1.1.205
   H2O + NAD + IMP ⇌ NADH + H+ + XMP  (cytosol)

17. Xanthosine-5'-phosphate:ammonia ligase (AMP-forming) (rxn00916), EC 6.3.4.1, 6.3.5.2
   ATP + NH3 + XMP ⇌ PPi + AMP + H+ + GMP  (cytosol)

18. ATP:(d)GMP phosphotransferase (rxn00239), EC 2.7.4.8
   ATP + GMP ⇌ ADP + GDP  (cytosol)

19. Guanosine 5'-monophosphate phosphohydrolase (rxn00913), EC 3.1.3.5, 3.1.3.5
   H2O + GMP → Phosphate + H+ + Guanosine  (cytosol)

20. guanosine:orthophosphate ribosyltransferase (rxn01548), EC 2.4.2.1, 2.4.2.15
   Phosphate + H+ + Guanosine ⇌ Guanine + Ribose 1-phosphate  (cytosol)

21. GMP:pyrophosphate phosphoribosyltransferase (rxn00915), EC 2.4.2.7, 2.4.2.8, 2.4.2.22
   PRPP + Guanine → PPi + GMP  (cytosol)

22. Guanine aminohydrolase (rxn01225), EC 3.5.4.3
   H2O + H+ + Guanine → NH3 + XAN  (cytosol)

23. Xanthosine:orthophosphate ribosyltransferase (rxn01649), EC 2.4.2.1
   Phosphate + H+ + Xanthosine ⇌ XAN + Ribose 1-phosphate  (cytosol)

24. Adenosine:orthophosphate ribosyltransferase (rxn01138), EC 2.4.2.1
   Phosphate + H+ + Adenosine ⇌ Adenine + Ribose 1-phosphate  (cytosol)

25. Deoxyadenosine:orthophosphate ribosyltransferase (rxn01859), EC 2.4.2.1, 2.4.2.4
   Phosphate + H+ + Deoxyadenosine ⇌ Adenine + deoxyribose-1-phosphate  (cytosol)

26. Deoxyguanosine:orthophosphate ribosyltransferase (rxn01446), EC 2.4.2.1, 2.4.2.4
   Phosphate + H+ + Deoxyguanosine ⇌ Guanine + deoxyribose-1-phosphate  (cytosol)

27. Deoxyinosine:orthophosphate ribosyltransferase (rxn01985), EC 2.4.2.1, 2.4.2.4
   Phosphate + H+ + Deoxyinosine ⇌ HYXN + deoxyribose-1-phosphate  (cytosol)

28. IMP:pyrophosphate phosphoribosyltransferase (rxn00836), EC 2.4.2.8
   PRPP + HYXN → PPi + IMP  (cytosol)

29. Inosine 5'-monophosphate phosphohydrolase (rxn00831), EC 3.1.3.5, 3.1.3.5
   H2O + IMP → Phosphate + H+ + Inosine  (cytosol)

30. inosine:orthophosphate ribosyltransferase (rxn01358), EC 2.4.2.1, 2.4.2.15
   Phosphate + H+ + Inosine ⇌ HYXN + Ribose 1-phosphate  (cytosol)

31. IMP 1,2-hydrolase (decyclizing) (rxn00832), EC 3.5.4.10
   H2O + IMP ⇌ FAICAR  (cytosol)

32. IMP:L-aspartate ligase (GDP-forming) (rxn00838), EC 6.3.4.4
   GTP + L-Aspartate + IMP ⇌ Phosphate + GDP + 2 H+ + Adenylosuccinate  (cytosol)

33. N6-(1,2-Dicarboxyethyl)AMP AMP-lyase (rxn00800), EC 4.3.2.2
   Adenylosuccinate ⇌ AMP + Fumarate  (cytosol)

34. 1-(5'-Phosphoribosyl)-5-amino-4-(N-succinocarboxamide)-imidazole (rxn03136), EC 4.3.2.2
   SAICAR ⇌ Fumarate + AICAR  (cytosol)

35. 10-Formyltetrahydrofolate:5'-phosphoribosyl-5-amino-4- (rxn03137), EC 2.1.2.3
   10-Formyltetrahydrofolate + AICAR → Tetrahydrofolate + FAICAR  (cytosol)

36. Xanthosine-5'-phosphate:L-glutamine amido-ligase (AMP-forming) (rxn00917), EC 6.3.5.2
   H2O + ATP + L-Glutamine + XMP → PPi + AMP + L-Glutamate + H+ + GMP  (cytosol)

37. Xanthosine 5'-phosphate phosphohydrolase (rxn01961), EC 3.1.3.5, 3.1.3.5
   H2O + XMP → Phosphate + H+ + Xanthosine  (cytosol)

38. Adenosine 5'-monophosphate phosphohydrolase (rxn00132), EC 3.1.3.5, 3.1.3.5
   H2O + AMP → Phosphate + H+ + Adenosine  (cytosol)

39. ATP:adenosine 5'-phosphotransferase (rxn00134), EC 2.7.1.20, 2.7.1.74
   ATP + Adenosine → ADP + AMP  (cytosol)

40. Adenosine aminohydrolase (rxn01137), EC 3.5.4.4
   H2O + H+ + Adenosine → NH3 + Inosine  (cytosol)

41. P1,P3-Bis(5'-adenosyl) triphosphate adenylohydrolase (rxn00136), EC 3.6.1.29
   H2O + ApppA → ADP + AMP  (cytosol)

42. ATP:nucleoside-diphosphate phosphatransferase (rxn00237), EC 2.7.4.6
   ATP + GDP ⇌ ADP + GTP  (cytosol)

43. ATP:nucleoside-diphosphate phosphatransferase (rxn00238), EC 2.7.4.6
   ATP + NDP ⇌ ADP + NTP  (cytosol)

44. Guanosine 5'-triphosphate pyrophosphohydrolase (rxn00301), EC 3.6.1.8, 3.6.1.19
   H2O + GTP → PPi + GMP  (cytosol)

45. ATP:GTP 3'-pyrophosphotransferase (rxn00303), EC 2.7.6.5
   ATP + GTP → AMP + Guanosine 5'-triphosphate,3'-diphosphate  (cytosol)

46. Guanosine 3'-diphosphate 5'-triphosphate 5'-phosphohydrolase (rxn02449), EC 3.6.1.11, 3.6.1.40
   H2O + Guanosine 5'-triphosphate,3'-diphosphate → Phosphate + H+ + Guanosine 3',5'-bis(diphosphate)  (cytosol)

47. Guanosine-3',5'-bis(diphosphate) 3'-pyrophosphohydrolase (rxn00242), EC 3.1.7.2
   H2O + Guanosine 3',5'-bis(diphosphate) → PPi + GDP  (cytosol)

48. GTP:pyruvate O2-phosphotransferase (rxn00304), EC 2.7.1.40
   GDP + Phosphoenolpyruvate → Pyruvate + GTP  (cytosol)

49. GTP pyrophosphate-lyase (cyclizing) (rxn00307), EC 4.6.1.1, 4.6.1.2
   GTP → PPi + cGMP  (cytosol)

50. ATP:nucleoside-diphosphate phosphatransferase (rxn00515), EC 2.7.4.6
   ATP + IDP ⇌ ADP + ITP  (cytosol)

51. Inosine 5'-triphosphate pyrophosphohydrolase (rxn00514), EC 3.6.1.8, 3.6.1.19
   H2O + ITP → PPi + IMP  (cytosol)

52. ADPribose ribophosphohydrolase (rxn00775), EC 3.6.1.13
   H2O + ADPribose → AMP + ribose-5-phosphate  (cytosol)

53. 5-Phosphoribosylamine:pyrophosphate phosphoribosyltransferase (rxn00790), EC 2.4.2.14
   H2O + L-Glutamine + PRPP → PPi + L-Glutamate + 5-Phosphoribosylamine  (cytosol)

54. 5-Phospho-D-ribosylamine:glycine ligase (ADP-forming) (rxn02895), EC 6.3.4.13
   ATP + Glycine + 5-Phosphoribosylamine → ADP + Phosphate + H+ + GAR  (cytosol)

55. 10-Formyltetrahydrofolate:5'-phosphoribosylglycinamide (rxn03004), EC 2.1.2.2
   10-Formyltetrahydrofolate + GAR → H+ + Tetrahydrofolate + N-Formyl-GAR  (cytosol)

56. 5'-Phosphoribosylformylglycinamide:L-glutamine amido-ligase (rxn03084), EC 6.3.5.3
   H2O + ATP + L-Glutamine + N-Formyl-GAR → ADP + Phosphate + L-Glutamate + H+ + 5'-Phosphoribosylformylglycinamidine  (cytosol)

57. 2-(Formamido)-N1-(5-phosphoribosyl)acetamidine cyclo-ligase (rxn02937), EC 6.3.3.1
   ATP + 5'-Phosphoribosylformylglycinamidine ⇌ ADP + Phosphate + H+ + AIR  (cytosol)

58. Deoxyadenosine aminohydrolase (rxn01858), EC 3.5.4.4
   H2O + H+ + Deoxyadenosine → NH3 + Deoxyinosine  (cytosol)

59. XTP pyrophosphohydrolase (rxn01962), EC 3.6.1.19
   H2O + XTP → PPi + XMP  (cytosol)

60. ATP:nucleoside-diphosphate phosphatransferase (rxn02517), EC 2.7.4.6
   ATP + dIDP ⇌ ADP + dITP  (cytosol)

61. 2'-Deoxyinosine-5'-triphosphate pyrophosphohydrolase (rxn02518), EC 3.6.1.19
   H2O + dITP → PPi + dIMP  (cytosol)

62. 2',3'-Cyclic AMP 3'-nucleotidohydrolase (rxn02521), EC 3.1.4.16
   H2O + 2',3'-Cyclic AMP → 3'-AMP  (cytosol)

63. 3'-Adenosine monophosphate phosphohydrolase (rxn01139), EC 3.1.3.6
   H2O + 3'-AMP → Phosphate + H+ + Adenosine  (cytosol)

64. 1-(5'-Phosphoribosyl)-5-amino-4-imidazolecarboxamide:pyrophosphate (rxn03039), EC 2.4.2.7
   PRPP + 5-Amino-4-imidazolecarboxyamide → PPi + AICAR  (cytosol)

65. 1-(5-Phosphoribosyl)-5-amino-4-carboxyimidazole:L-aspartate ligase (rxn03147), EC 6.3.2.6
   ATP + L-Aspartate + 5'-Phosphoribosyl-4-carboxy-5-aminoimidazole → ADP + Phosphate + 2 H+ + SAICAR  (cytosol)

66. 2',3'-Cyclic GMP 3'-nucleotidohydrolase (rxn03483), EC 3.1.4.16
   H2O + 2',3'-Cyclic GMP → Gp  (cytosol)

67. Guanosine 3'-phosphate phosphohydrolase (rxn01549), EC 3.1.3.6
   H2O + Gp → Phosphate + H+ + Guanosine  (cytosol)

68. Ribonucleotide reductase: GDP (rxn05233), EC 1.17.4.1
   GDP + trdrd → H2O + dGDP + trdox  (cytosol)

69. ATP:nucleoside-diphosphate phosphatransferase (rxn01353), EC 2.7.4.6
   ATP + dGDP ⇌ ADP + dGTP  (cytosol)

70. 2'-Deoxyguanosine 5'-triphosphate pyrophosphohydrolase (rxn01351), EC 3.6.1.19
   H2O + dGTP → PPi + dGMP  (cytosol)

71. 2'-Deoxyguanosine 5'-monophosphate phosphohydrolase (rxn01445), EC 3.1.3.5, 3.1.3.5
   H2O + dGMP → Phosphate + H+ + Deoxyguanosine  (cytosol)

72. dGTP triphosphohydrolase (rxn01352), EC 3.1.5.1
   H+ + Deoxyguanosine + Triphosphate → H2O + dGTP  (cytosol)

73. ATP:(d)GMP phosphotransferase (rxn01509), EC 2.7.4.12, 2.7.4.8
   ATP + dGMP ⇌ ADP + dGDP  (cytosol)

74. dATP:pyruvate O2-phosphotransferase (rxn01354), EC 2.7.1.40
   Phosphoenolpyruvate + dGDP → Pyruvate + dGTP  (cytosol)

75. Ribonucleotide reductase: GTP (rxn05234), EC 1.17.4.2
   GTP + trdrd → H2O + dGTP + trdox  (cytosol)

76. 3'-Phosphoadenylylsulfate nucleotidohydrolase (rxn00359), EC 3.6.1.9, 3.6.2.2
   H2O + 3-phosphoadenylylsulfate → Adenosine 3-5-bisphosphate + Sulfate + H+  (cytosol)

77. ATP:sulfate adenylyltransferase (rxn00379), EC 2.7.7.4
   ATP + Sulfate + H+ → PPi + APS  (cytosol)

78. ATP:adenylylsulfate 3'-phosphotransferase (rxn00361), EC 2.7.1.25
   ATP + APS → ADP + 3-phosphoadenylylsulfate  (cytosol)